EMBL GEMs Cobetia marina JCM 21022: genome-scale metabolic model of Cobetia marina JCM 21022
Built automatically with CarveMe from the RefSeq genome (Machado et al. 2018, PMID 30192979).

The model has 2049 reactions, 1438 metabolites and 961 genes. Metabolites by compartment: cytosol 887, periplasm 311, extracellular space 240.
The model file names no subsystems; reactions are grouped by the subsystem or pathway that their identifiers have in BiGG, VMH, KEGG or MetaCyc, so a group may be only a fragment of its pathway.

Subsystems (reactions, genes):
- Exchange and demand reactions: 239, 0
- Transport, Outer Membrane Porin: 193, 6
- Transport, Inner Membrane: 169, 96
- Glycerophospholipid metabolism: 166, 20
- Cofactor and Prosthetic Group Biosynthesis: 137, 125
- Cell Envelope Biosynthesis: 122, 47
- Nucleotide Salvage Pathway: 102, 58
- Alternate Carbon Metabolism: 82, 76
- Transport: 80, 89
- Membrane Lipid Metabolism: 51, 27
- Lipopolysaccharide Biosynthesis / Recycling: 45, 28
- Arginine and proline metabolism: 44, 43
- Transport, extracellular: 38, 35
- Inorganic Ion Transport and Metabolism: 34, 31
- Transport, Outer Membrane: 32, 9
- Murein Recycling: 30, 24
- PHAs Metabolism: 24, 2
- Oxidative Phosphorylation: 24, 40
- Purine and Pyrimidine Biosynthesis: 20, 21
- Tyrosine, Tryptophan, and Phenylalanine Metabolism: 19, 21
- Valine, leucine, and isoleucine metabolism: 18, 17
- Methionine Metabolism: 17, 13
- Lysine metabolism: 16, 9
- Glycolysis / Gluconeogenesis: 15, 21
- Reactions with no subsystem: 14, 10
- Pentose phosphate pathway: 14, 12
- Histidine metabolism: 13, 15
- Threonine and Lysine Metabolism: 12, 14
- Folate Metabolism: 12, 15
- Nitrogen metabolism: 11, 9
- Cysteine Metabolism: 11, 20
- Murein Biosynthesis: 11, 6
- Citric Acid Cycle: 10, 16
- Alanine and Aspartate Metabolism: 10, 14
- Glycine and Serine Metabolism: 10, 13
- Membrane Metabolism: 10, 1
- Pyruvate metabolism: 9, 13
- 4 hydroxyphenylacetate catabolism: 8, 5
- Anaplerotic Reactions: 7, 8
- Tyrosine metabolism: 6, 4
- Carbohydrates and related molecules: 6, 5
- Methylglyoxal Metabolism: 6, 9
- Amino acids and related molecules: 6, 3
- Glutamate metabolism: 6, 13
- Lipids: 5, 1
- TCA cycle: 5, 5
- Valine, leucine and isoleucine degradation: 5, 2
- Glycine, serine, alanine, and threonine metabolism: 4, 4
- Glycolysis: 3, 4
- Aromatic Acid Breakdown: 3, 5
- Fatty Acid Degradation: 3, 4
- Vitamins and Cofactor Biosynthesis: 3, 4
- Butanoate metabolism: 3, 2
- Nucleotides and nucleic acids: 3, 2
- Amino Acid Metabolism: 3, 4
- Glycerolipid metabolism: 3, 5
- Purine metabolism: 3, 2
- Glycine, serine and threonine metabolism: 3, 3
- Nucleotides: 3, 3
- Pyrimidine metabolism: 3, 2
- Folate biosynthesis: 3, 2
- Pyrimidine catabolism: 3, 2
- Fatty acid activation: 3, 2
- Energy Metabolism: 3, 2
- Central Metabolism: 3, 5
- Glyoxylate Metabolism: 3, 2
- Propanoate metabolism: 2, 4
- Sulfur metabolism: 2, 1
- Alternate Carbon and Nitrogen source, Amines and Polyamines Metabolism: 2, 2
- Aromatic Compound degradation: 2, 0
- Other Amino Acid Metabolism: 2, 4
- Transport, ABC system: 2, 7
- Riboflavin metabolism: 2, 3
- Fatty Acid Metabolism: 2, 0
- Photosynthesis: 2, 1
- Galactose metabolism: 2, 1
- Glyoxylate and dicarboxylate metabolism: 2, 7
- NAD Metabolism: 2, 1
- Biomass and maintenance functions: 2, 3
- Gluconeogenesis: 2, 2
- Respiration: 2, 2
- Aromatic Compounds Degradation, B Ketoadipate pathway: 1, 0
- Benzoate degradation: 1, 1
- Urea cycle and metabolism of amino groups: 1, 1
- Aminosugars metabolism: 1, 0
- IMP Biosynthesis: 1, 2
- Redox Metabolism: 1, 3
- Cellulose Metabolism: 1, 1
- Putative Transporters: 1, 1
- Tetrahydrobiopterin: 1, 1
- Fatty acid synthesis: 1, 0
- Methane metabolism: 1, 2
- Wood Ljungadhl Pathway: 1, 1
- One carbon pool by folate: 1, 2
- Terpenoid backbone biosynthesis: 1, 1
- Channel-type facilitator: 1, 5
- Starch and sucrose metabolism: 1, 3
- Fructose and mannose metabolism: 1, 1
- Polyprenyl Metabolism: 1, 1
- 1 2 Propanediol Catabolism: 1, 1
- Inositol Metabolism: 1, 1
- Respiratory chain: 1, 1
- Nicotinate and nicotinamide metabolism: 1, 1
- Other: 1, 0
- Nitrite metabolism: 1, 1
- Glutathione metabolism: 1, 0
- Homogentisate Pathway: 1, 1
- Vitamin B6 metabolism: 1, 2
- Pyridoxine Metabolism: 1, 1
- Alternate Carbon source: 1, 0
- Oxidoreduction of electron transfer metabolites: 1, 1
- SUCC transport: 1, 1
- Phosphate and sulfur: 1, 1
- Cofactor and Prosthetic Group Metabolism: 1, 2
- ATP-driven transport: 1, 5
- Thiamine metabolism: 1, 1
- Tryptophan metabolism: 1, 3
- UREA CYCLE: 1, 7

Biomass reaction Biomass reaction: 0.000215957 10-Formyltetrahydrofolate + 0.497466 L-Alanine + 0.000215957 S-Adenosyl-L-methionine + 0.286451 L-Arginine + 0.233442 L-Asparagine + 0.233442 L-Aspartate + 52.4155 ATP + 0.00504062 Calcium + 0.00504062 Chloride + 0.000557809 Coenzyme A + 9.68419e-05 Co2+ + 0.129292 CTP + 0.000686609 Cu2+ + 0.0886878 L-Cysteine + 0.0253397 DATP + 0.0261638 DCTP + 0.0261638 DGTP + 0.0253397 DTTP + 0.000215957 Flavin adenine dinucleotide oxidized + 0.00650293 Fe2+ + 0.00756142 Fe3+ + 0.254849 L-Glutamine + 0.254849 L-Glutamate + 0.59329 Glycine + 0.208303 GTP + 47.0666 H2O + 0.0917461 L-Histidine + 0.281354 L-Isoleucine + 0.189029 Potassium + 0.436303 L-Leucine + 0.332324 L-Lysine + 0.148832 L-Methionine + 0.00840103 Magnesium + 0.000215957 5,10-Methylenetetrahydrofolate + 0.000669178 Mn2+ + 9.68419e-05 Menaquinol 8 + 0.00177318 Nicotinamide adenine dinucleotide + 0.000432883 Nicotinamide adenine dinucleotide phosphate + 0.179414 L-Phenylalanine + 0.214074 L-Proline + 0.000215957 Pyridoxal 5'-phosphate + 0.000215957 Riboflavin + 0.208977 L-Serine + 0.004201 Sulfate + 0.000215957 5,6,7,8-Tetrahydrofolate + 0.000215957 Thiamine diphosphate + 0.245675 L-Threonine + 0.0550478 L-Tryptophan + 0.133541 L-Tyrosine + 0.0968419 Undecaprenyl-diphospho-N-acetylmuramoyl-(N-acetylglucosamine)-L-ala-D-glu-meso-2,6-diaminopimeloyl-D-ala-D-ala + 0.139553 UTP + 0.409798 L-Valine + 0.000330231 Zinc => 52.2462 ADP + 52.2462 H+ + 52.242 Phosphate + 0.749462 Diphosphate